Mureine biosynthesis in Gemmatirosa kalamazoonensis KBS708

Genome GCF_000522985.1 (Other_Bacteria); 11 of 11 orthologous groups present.

- MurA, UDP-N-acetylglucosamine enolpyruvyl transferase (COG0766; EC 2.5.1.7): J421_RS15980 (WP_025412187.1, 435 aa)
  phosphoenolpyruvate + UDP-N-acetyl-alpha-D-glucosamine = UDP-N-acetyl-3-O-(1-carboxyvinyl)-alpha-D-glucosamine + phosphate
- MurB, UDP-N-acetylmuramate dehydrogenase (COG0812; 1.3.1.98): J421_RS06280 (WP_025410321.1, 325 aa)
  UDP-N-acetyl-alpha-D-muramate + NADP(+) = UDP-N-acetyl-3-O-(1-carboxyvinyl)-alpha-D-glucosamine + NADPH + H(+)
- MurC, UDP-N-acetylmuramate-alanine ligase (COG0773; EC 6.3.2.8): J421_RS15445 (WP_025412081.1, 471 aa), J421_RS20285 (WP_104022862.1, 505 aa)
  UDP-N-acetyl-alpha-D-muramate + L-alanine + ATP = UDP-N-acetyl-alpha-D-muramoyl-L-alanine + ADP + phosphate + H(+)
- MurD, UDP-N-acetylmuramoylalanine-D-glutamate ligase (COG0771; EC 6.3.2.9): J421_RS15430 (WP_025412078.1, 470 aa)
  UDP-N-acetyl-alpha-D-muramoyl-L-alanine + D-glutamate + ATP = UDP-N-acetyl-alpha-D-muramoyl-L-alanyl-D-glutamate + ADP + phosphate + H(+)
- MurE, UDP-N-acetylmuramyl tripeptide synthase (COG0769; EC 6.3.2.13): J421_RS15415 (WP_104022676.1, 501 aa)
  UDP-N-acetyl-alpha-D-muramoyl-L-alanyl-D-glutamate + meso-2,6-diaminopimelate + ATP = UDP-N-acetyl-alpha-D-muramoyl-L-alanyl-gamma-D-glutamyl-meso-2,6-diaminopimelate + ADP + phosphate + H(+)
- MurF, UDP-N-acetylmuramyl pentapeptide synthase (COG0770; EC 6.3.2.10): J421_RS15420 (WP_025412076.1, 469 aa)
  UDP-N-acetyl-alpha-D-muramoyl-L-alanyl-gamma-D-glutamyl-L-lysine + D-alanyl-D-alanine + ATP = UDP-N-acetyl-alpha-D-muramoyl-L-alanyl-gamma-D-glutamyl-L-lysyl-D-alanyl-D-alanine + ADP + phosphate + H(+)
- Rfe, UDP-N-acetylmuramyl pentapeptide phosphotransferase/UDP-N-acetylglucosamine-1-phosphate transferase (COG0472; EC 2.7.8.13): J421_RS15425 (WP_025412077.1, 384 aa)
  UDP-N-acetyl-alpha-D-muramoyl-L-alanyl-gamma-D-glutamyl-L-lysyl-D-alanyl-D-alanine + di-trans,octa-cis-undecaprenyl phosphate = Mur2Ac(oyl-L-Ala-gamma-D-Glu-L-Lys-D-Ala-D-Ala)-di-trans,octa-cis-undecaprenyl diphosphate + UMP
- MurG, UDP-N-acetylglucosamine:LPS N-acetylglucosamine transferase (COG0707; EC 2.4.1.227): J421_RS15440 (WP_025412080.1, 368 aa)
  Mur2Ac(oyl-L-Ala-gamma-D-Glu-L-Lys-D-Ala-D-Ala)-di-trans,octa-cis-undecaprenyl diphosphate + UDP-N-acetyl-alpha-D-glucosamine = beta-D-GlcNAc-(1->4)-Mur2Ac(oyl-L-Ala-gamma-D-Glu-L-Lys-D-Ala-D-Ala)-di-trans,octa-cis-undecaprenyl diphosphate + UDP + H(+)
- MurI, Glutamate racemase (COG0796; EC 5.1.1.3): J421_RS16050 (WP_025412201.1, 270 aa)
  L-glutamate = D-glutamate
- DdlA, D-alanine-D-alanine ligase (COG1181; EC 6.3.2.4): J421_RS04480 (WP_025409971.1, 348 aa)
  2 D-alanine + ATP = D-alanyl-D-alanine + ADP + phosphate + H(+)
- Alr, Alanine racemase (COG0787; EC 5.1.1.1): J421_RS15525 (WP_104022681.1, 376 aa)
  L-alanine = D-alanine
